Methylglyoxal Metabolism in Chloroflexus aggregans DSM 9485
Subsystem of EMBL GEMs Chloroflexus aggregans DSM 9485, a genome-scale metabolic model of Chloroflexus aggregans DSM 9485. It holds 3 reactions and 3 genes.
The model file names no subsystems; reactions are grouped by the subsystem or pathway that their identifiers have in BiGG, VMH, KEGG or MetaCyc, so a group may be only a fragment of its pathway.

reaction | equation | compartment | EC | gene rule | PMID
Hydroxyacylglutathione hydrolase | H2O + (R)-S-Lactoylglutathione -> Reduced glutathione + H+ + D-Lactate | cytosol | 3.1.2.6 | WP_012615366.1 | -
Methylglyoxal synthase | Dihydroxyacetone phosphate -> Methylglyoxal + Phosphate | cytosol | 4.2.3.3 | WP_015940214.1 (can also be spontaneous) | -
Aldose reductase (methylglyoxal) | H+ + Methylglyoxal + NADPH -> Acetol + NADP+ | cytosol | 1.1.1.- | WP_015941061.1 | -

Genes: WP_015941061.1, WP_012615366.1, WP_015940214.1